Organism: Catellatospora chokoriensis. Proteins placed by automatic annotation (unreviewed entries).

Other members. Genes: Cch02nite_24760 (A0A8J3JY70)

Pathway: protein glycosylation (protein modification) in Catellatospora chokoriensis.
